A KEGG organism pathway
Organism: Lactobacillus apis (Prokaryotes > Bacteria > Bacilli > Lactobacillus)
Projected from a reference pathway through KEGG orthologs, so not all of it need apply to this organism.
Only part of this genome's gene assignments is listed here.

[Interactions and regulation (reference wiring, genes placed by orthology)]
DKL56_03295 [iscS]/DKL56_03445 [iscS] activates DKL56_03300 [thiI].

[Genes]
DKL56_03455: tRNA 2-thiouridine(34) synthase MnmA [K00566; EC 2.8.1.13]
DKL56_03300: tRNA 4-thiouridine(8) synthase ThiI [K03151; EC 2.8.1.4]
DKL56_03295: aminotransferase [K04487; EC 2.8.1.7]
DKL56_03445: cysteine desulfurase [K04487; EC 2.8.1.7]

This pathway is Sulfur relay system - Lactobacillus apis.
KEGG pathway lapi04122
Class: Genetic Information Processing > Folding, sorting and degradation
